A KEGG organism pathway
Organism: Cytobacillus dafuensis (Prokaryotes > Bacteria > Bacilli > Cytobacillus)
The steps and any description are KEGG's general ones. This genome's genes are matched to them by orthology.
Only part of this genome's gene assignments is listed here.

[Reaction sequence 1 (genes listed for only part of it)]
(1) L-Valine <=> 3-Methyl-2-oxobutanoic acid. Reaction R01214.
(2) 3-Methyl-2-oxobutanoic acid => 2-Dehydropantoate. 5,10-Methylenetetrahydrofolate + 3-Methyl-2-oxobutanoic acid + H2O <=> Tetrahydrofolate + 2-Dehydropantoate (R01226, EC 2.1.2.11). Catalysed by 3-methyl-2-oxobutanoate hydroxymethyltransferase: panB (FSZ17_14825).
(3) 2-Dehydropantoate <=> (R)-Pantoate. Reaction R02472.
(4) New starting compound: L-Aspartate => beta-Alanine. L-Aspartate <=> beta-Alanine + CO2 (R00489, EC 4.1.1.11). Catalysed by aspartate 1-decarboxylase: panD (FSZ17_14815).
(5) (R)-Pantoate + beta-Alanine => Pantothenate. ATP + (R)-Pantoate + beta-Alanine <=> AMP + Diphosphate + Pantothenate (R02473, EC 6.3.2.1). Catalysed by pantoate--beta-alanine ligase: FSZ17_14820.

[Reaction sequence 2 (genes listed for only part of it)]
(1) Pantothenate => D-4'-Phosphopantothenate. Reaction R03018.
(2) D-4'-Phosphopantothenate => (R)-4'-Phosphopantothenoyl-L-cysteine. CTP + D-4'-Phosphopantothenate + L-Cysteine <=> CMP + Diphosphate + (R)-4'-Phosphopantothenoyl-L-cysteine (R04231, EC 6.3.2.5). Catalysed by phosphopantothenoylcysteine decarboxylase / phosphopantothenate---cysteine ligase: coaBC (FSZ17_09585).
(3) (R)-4'-Phosphopantothenoyl-L-cysteine => Pantetheine 4'-phosphate. (R)-4'-Phosphopantothenoyl-L-cysteine <=> Pantetheine 4'-phosphate + CO2 (R03269, EC 4.1.1.36). Catalysed by phosphopantothenoylcysteine decarboxylase / phosphopantothenate---cysteine ligase: coaBC.
(4) Pantetheine 4'-phosphate <=> Dephospho-CoA. ATP + Pantetheine 4'-phosphate <=> Diphosphate + Dephospho-CoA (R03035, EC 2.7.7.3). Catalysed by pantetheine-phosphate adenylyltransferase: coaD (FSZ17_09260).
(5) Dephospho-CoA => CoA. Reaction R00130.

[Further reactions]
Pyruvate => (S)-2-Acetolactate. (S)-2-Acetolactate + CO2 <=> 2 Pyruvate (R00226, EC 2.2.1.6). Catalysed by acetolactate synthase I/II/III large subunit: FSZ17_21620; acetolactate synthase I/III small subunit: ilvN (FSZ17_17080).
(S)-2-Acetolactate => (R)-2,3-Dihydroxy-3-methylbutanoate. (R)-2,3-Dihydroxy-3-methylbutanoate + NADP+ <=> (S)-2-Acetolactate + NADPH + H+ (R04439, EC 1.1.1.86). Catalysed by ketol-acid reductoisomerase: ilvC (FSZ17_17075).
(R)-2,3-Dihydroxy-3-methylbutanoate => 3-Methyl-2-oxobutanoic acid. (R)-2,3-Dihydroxy-3-methylbutanoate <=> 3-Methyl-2-oxobutanoic acid + H2O (R04441, EC 4.2.1.9). Catalysed by dihydroxy-acid dehydratase: ilvD (FSZ17_13875).

This pathway is Pantothenate and CoA biosynthesis - Cytobacillus dafuensis.
KEGG pathway bda00770
Class: Metabolism > Metabolism of cofactors and vitamins

[Modules complete in this genome]
Valine/isoleucine biosynthesis, pyruvate => valine / 2-oxobutanoate => isoleucine (M00019)
Pantothenate biosynthesis, valine/L-aspartate => pantothenate (M00119)
Coenzyme A biosynthesis, pantothenate => CoA (M00120)
